# Degradation of flavonoids - Mycobacterium basiliense
KEGG pathway mbai00946
Organism: Mycobacterium basiliense (Prokaryotes > Bacteria > Actinomycetota > Mycobacterium)
Derived from the reference map by orthology, which does not show that the pathway is active here.
Class: Metabolism > Biosynthesis of other secondary metabolites

Reactions:
* Daidzin => Daidzein. Daidzin + H2O <=> Daidzein + beta-D-Glucose (R13051, EC 3.2.1.21). Catalysed by beta-glucosidase: bglB (MB901379_00340).
* Genistin => Genistein. Genistin + H2O <=> Genistein + beta-D-Glucose (R13052, EC 3.2.1.21). Catalysed by beta-glucosidase: bglB.
* Isoquercitrin => Quercetin. Isoquercitrin + H2O <=> Quercetin + beta-D-Glucose (R13065, EC 3.2.1.21). Catalysed by beta-glucosidase: bglB.
* Naringenin 7-O-beta-D-glucoside => Naringenin. Naringenin 7-O-beta-D-glucoside + H2O <=> Naringenin + beta-D-Glucose (R13081, EC 3.2.1.21). Catalysed by beta-glucosidase: bglB.
